D-ribose degradation in Corynebacterium ureicelerivorans

Class: Carbohydrate metabolism. Proteins placed by automatic annotation (unreviewed entries).

Sub-pathway: D-ribose 5-phosphate from beta-D-ribopyranose
Step 2 of 2: ribokinase (EC 2.7.1.15). Genes: rbsK (CUREI_08720, A0A077HLW8)
  D-ribose + ATP = D-ribose 5-phosphate + ADP + H(+) [RHEA:13697]
